Glucagon-type ligand receptors

Organism: Xenopus tropicalis
Source: Reactome R-XTR-420092

Inferred computationally, by protein orthology, from the curated human pathway; names of forms and residue numbers follow that pathway's proteins.

Part of: Class B/2 (Secretin family receptors)

PMID: 12529935, 12615957, 16174875

Steps (the source gives no order):

Step 1: VIP receptors bind VIP
VIP(125-152) [extracellular region] + VIPR1 [plasma membrane] => VIPR1,VIPR2:VIP(125-152) [plasma membrane]
Where:
  VIPR1,VIPR2:VIP(125-152) = complex of VIP(125-152), VIPR1
PMID: 8390245, 3899557, 7811244

Step 2: GIP receptor binds gastric inhibitory peptide
GIPR [plasma membrane] + GIP(52-93) [extracellular region] => GIPR:GIP(52-93) [plasma membrane]
Where:
  GIPR:GIP(52-93) = complex of GIPR, GIP(52-93)
PMID: 10698200, 6745415, 7589426

Step 3: Glucagon binds to Glucagon receptor
GCGR [plasma membrane] + GCG(53-81) [extracellular region] => GCGR:GCG(53-81) [plasma membrane]
Enzyme or catalyst: GCGR [plasma membrane], glucagon receptor activity
Where:
  GCGR:GCG(53-81) = complex of GCGR, GCG(53-81)
PMID: 15464082, 11946536, 2826231, 8144028

Step 4: Glucagon-like receptor 2 binds GLP2
GLP2R [plasma membrane] + GCG(146-178) [extracellular region] => GLP2R:GCG(146-178) [plasma membrane]
Where:
  GLP2R:GCG(146-178) = complex of GLP2R, GCG(146-178)
PMID: 15471943, 10322410, 9990065

Participating genes (7): gcg, gcgr, gip, gipr, glp2r, vip, vipr1